Reproductive structure development

Organism: Amborella trichopoda
Source: Plant Reactome R-ATR-9031669; GO: reproductive structure development (GO:0048608)

Inferred computationally, by protein orthology, from the curated rice pathway; names of forms and residue numbers follow that pathway's proteins.

Part of: Growth and developmental processes
Child pathways:
- Reproductive meristem phase change
- Flower development
- Inflorescence development
- Anther and pollen development
- Seed development

Genes (sub-pathways included) (90): ADG1, AMTR_s00004p00175690, AMTR_s00010p00239530, AMTR_s00031p00205960, AMTR_s01065p00004230, AP1, ARF6, BEH4, BSL1, COP1, DBE1, DEX1, EMB2729, ETT, GBSS1, IAA31, ISA3, LDA, LOC18422474, LOC18422521, LOC18424058, LOC18425534, LOC18426174, LOC18426343, LOC18426688, LOC18427100, LOC18427104, LOC18427150, LOC18428291, LOC18428740, LOC18429752, LOC18429881, LOC18431035, LOC18431049, LOC18431258, LOC18431325, LOC18431341, LOC18431441, LOC18432154, LOC18432608, LOC18432994, LOC18433752, LOC18433937, LOC18434032, LOC18434362, LOC18434407, LOC18434907, LOC18435544, LOC18436127, LOC18436136, LOC18436641, LOC18437413, LOC18438308, LOC18438403, LOC18439523, LOC18440520, LOC18440842, LOC18441379, LOC18441384, LOC18442778, LOC18442852, LOC18443104, LOC18443450, LOC18443756, LOC18443884, LOC18443969, LOC18444167, LOC18445017, LOC18445622, LOC18446288, LOC18446914, LOC18447169, LOC18447736, LOC18447871, LOC18447905, LOC18448130, LOC18995765, LOC18995789, LOC18995790, MP, PGM, PIL5, PP2A-4, SPK1, SS1, SS2, SS3, SS4, VRN5, arf8